L-arginine biosynthesis in Cerasibacillus quisquiliarum

Class: Amino-acid biosynthesis. Proteins placed by automatic annotation (unreviewed entries).

Sub-pathway: carbamoyl phosphate from bicarbonate
Step 1 of 1: carbamoyl-phosphate synthase (glutamine-hydrolyzing) (EC 6.3.5.5). Genes: carA (CQU01_06020, A0A511UUV8)
  hydrogencarbonate + L-glutamine + 2 ATP + H2O = carbamoyl phosphate + L-glutamate + 2 ADP + phosphate + 2 H(+) [RHEA:18633]
  L-glutamine + H2O = L-glutamate + NH4(+) [RHEA:15889]
Step 1 of 1: carbamoyl-phosphate synthase (glutamine-hydrolyzing) (EC 6.3.5.5); carbamoyl-phosphate synthase (ammonia) (EC 6.3.4.16). Genes: pyrAB (CQU01_06030, A0A511UUS8)
  hydrogencarbonate + L-glutamine + 2 ATP + H2O = carbamoyl phosphate + L-glutamate + 2 ADP + phosphate + 2 H(+) [RHEA:18633]
  hydrogencarbonate + NH4(+) + 2 ATP = carbamoyl phosphate + 2 ADP + phosphate + 2 H(+) [RHEA:18029]

Sub-pathway: L-arginine from L-ornithine and carbamoyl phosphate
Step 3 of 3: argininosuccinate lyase (EC 4.3.2.1). Genes: argH (CQU01_10960, A0A511UYL0)
  2-(N(omega)-L-arginino)succinate = fumarate + L-arginine [RHEA:24020]

Not placed at a step:
Other members. Genes: argR (CQU01_13840, A0A511UWY8)
